# Glycerolipid metabolism - Corynebacterium anserum
KEGG pathway cans00561
Organism: Corynebacterium anserum (Prokaryotes > Bacteria > Actinomycetota > Corynebacterium)
Derived from the reference map by orthology, which does not show that the pathway is active here.
Class: Metabolism > Lipid metabolism

## Reactions
* 1-Acyl-sn-glycerol 3-phosphate => Phosphatidate. Phosphatidate + CoA <=> 1-Acyl-sn-glycerol 3-phosphate + Acyl-CoA (R02241, EC 2.3.1.51). Catalysed by 1-acyl-sn-glycerol-3-phosphate acyltransferase: GP473_03335.
* 1,2-Diacyl-sn-glycerol => Triacylglycerol. Triacylglycerol + CoA <=> 1,2-Diacyl-sn-glycerol + Acyl-CoA (R02251, EC 2.3.1.20). Catalysed by diacylglycerol O-acyltransferase / trehalose O-mycolyltransferase / mycolyltransferase Ag85: GP473_00600.
* sn-Glycerol 3-phosphate => Glycerol. sn-Glycerol 3-phosphate + H2O <=> Glycerol + Orthophosphate (R00841, EC 3.1.3.21). Catalysed by glycerol-1-phosphatase: GP473_03960.
* Glycerol => sn-Glycerol 3-phosphate. ATP + Glycerol <=> ADP + sn-Glycerol 3-phosphate (R00847, EC 2.7.1.30). Catalysed by glycerol kinase: glpK (GP473_07350).
* 1,2-Diacyl-sn-glycerol => Phosphatidate. ATP + 1,2-Diacyl-sn-glycerol <=> ADP + Phosphatidate (R02240, EC 2.7.1.107). Catalysed by diacylglycerol kinase (ATP): GP473_07605.
